Ether lipid metabolism in Strongylocentrotus purpuratus
Subsystem of Path2Models BMID000000141635, a genome-scale metabolic model of Strongylocentrotus purpuratus. It holds 14 reactions and 24 genes.
The model assigns no subsystems; reactions are grouped by the KEGG pathway of their KEGG reaction, so a group may be only a fragment of its pathway. Arrows are two-way because the pipeline did not curate directions.

1. 1-Acyl-glycerone-3-phosphate:long-chain-alcohol O-3-phospho-2-oxopropanyltransferase (MNXR59623_i), EC 2.5.1.26
   1-acylglycerone 3-phosphate + fatty alcohol <=> Long-chain acid anion + O-alkylglycerone phosphate  (intracellular)
   Genes: agps
   KEGG R04311

2. 1-Alkyl-2-acyl-sn-glycero-3-phosphate phosphohydrolase (MNXR35994_i), EC 3.1.3.4
   H2O + 2-Acyl-1-alkyl-sn-glycero-3-phosphate <=> 2 H(+) + phosphate + 1-alkyl-2-acyl-sn-glycerol  (intracellular)
   Genes: LOC576030 or LOC582841 or LOC582841
   KEGG R04162

3. CDPethanolamine:1-alkyl-2-acylglycerol ethanolaminephosphotransferase (MNXR47456_i), EC 2.7.8.1
   CDP-ethanolamine(1-) + 1-alkyl-2-acyl-sn-glycerol <=> CMP + 1-alkyl-2-acyl-sn-glycero-3-phosphoethanolamine  (intracellular)
   Genes: selenoi or LOC763773
   KEGG R06364

4. R07389 (MNXR47458_i), EC 2.7.8.2
   2-acyl-1-alkyl-sn-glycero-3-phosphocholine + CMP <=> CDP-choline(1-) + 1-alkyl-2-acyl-sn-glycerol  (intracellular)
   Genes: LOC763773
   KEGG R07389

5. CDP-choline:1-alkyl-2-acetylglycerol cholinephosphotransferase (MNXR15636_i), EC 2.7.8.2
   H(+) + 1-alkyl-2-acetyl-sn-glycero-3-phosphocholine + CMP <=> 1-alkyl-2-acetyl-sn-glycerol + CDP-choline(1-)  (intracellular)
   Genes: LOC763773
   KEGG R04321

6. 1-Alkyl-2-acetyl-sn-glycero-3-phosphocholine acetohydrolase (MNXR6275_i), EC 3.1.1.47
   H(+) + 1-alkyl-sn-glycero-3-phosphocholine + acetate <=> 1-alkyl-2-acetyl-sn-glycero-3-phosphocholine + H2O  (intracellular)
   Genes: LOC100892517 or LOC580416 or LOC582170 or LOC100892517 or LOC763316 or lpcat2
   KEGG R04452

7. Acetyl-CoA:1-alkyl-sn-glycero-3-phosphocholine 2-O-acetyltransferase (MNXR7817_i), EC 2.3.1.67
   1-alkyl-sn-glycero-3-phosphocholine + acetyl-CoA(4-) <=> CoA + 1-alkyl-2-acetyl-sn-glycero-3-phosphocholine  (intracellular)
   Genes: lpcat2 or LOC100892517 or LOC580416 or LOC582170 or LOC100892517 or LOC763316
   KEGG R03437

8. Plasmanylcholine 2-acylhydrolase (MNXR47457_i), EC 3.1.1.4
   1-alkyl-sn-glycero-3-phosphocholine + fatty acid anion <=> 2-acyl-1-alkyl-sn-glycero-3-phosphocholine + H2O  (intracellular)
   Genes: LOC100889667 or LOC100889667 or LOC100892711 or pla2g6 or LOC105439400 or LOC590364 or LOC752200 or LOC752643 or LOC757138 or LOC762932 or 764528 or LOC764996 or lpcat2
   KEGG R07387

9. Acyl-CoA:1-alkyl-sn-glycero-3-phosphocholine O-acyltransferase (MNXR7814_i), EC 2.3.1.23, 2.3.1.63
   1-alkyl-sn-glycero-3-phosphocholine + acyl-CoA <=> CoA + 2-acyl-1-alkyl-sn-glycero-3-phosphocholine  (intracellular)
   Genes: lpcat2 or LOC100889667 or LOC100889667 or LOC100892711 or pla2g6 or LOC105439400 or LOC590364 or LOC752200 or LOC752643 or LOC757138 or LOC762932 or 764528 or LOC764996
   KEGG R03438

10. Plasmenylethanolamine 2-acylhydrolase (MNXR36416_i), EC 3.1.1.4
   1-(alk-1-enyl)-sn-glycero-3-phosphoethanolamine + fatty acid anion <=> 1-(alk-1-enyl)-2-acyl-sn-glycero-3-phosphoethanolamine + H2O  (intracellular)
   Genes: LOC100889667 or LOC100889667 or LOC100892711 or pla2g6 or LOC105439400 or LOC590364 or LOC752200 or LOC752643 or LOC757138 or LOC762932 or 764528 or LOC764996
   KEGG R07379

11. R07384 (MNXR17268_i), EC 2.7.8.1
   H(+) + 1-(alk-1-enyl)-2-acyl-sn-glycero-3-phosphoethanolamine + CMP <=> 1-O-(alk-1-enyl)-2-O-acylglycerol + CDP-ethanolamine(1-)  (intracellular)
   Genes: selenoi or LOC763773
   KEGG R07384

12. Plasmenylethanolamine ethanolamine phosphohydrolase (MNXR17265_i), EC 3.1.4.3
   H(+) + phosphoethanolamine + 1-O-(alk-1-enyl)-2-O-acylglycerol <=> 1-(alk-1-enyl)-2-acyl-sn-glycero-3-phosphoethanolamine + H2O  (intracellular)
   Genes: selenoi or LOC763773
   KEGG R07381

13. R07385 (MNXR17269_i), EC 3.1.4.4
   H(+) + 1-(alk-1-enyl)-2-acyl-sn-glycero-3-phosphoethanolamine + H2O <=> ethanolamine + 2-Acyl-1-(1-alkenyl)-sn-glycero-3-phosphate  (intracellular)
   Genes: LOC579234 or pld3 or LOC591829
   KEGG R07385

14. Acyl-CoA:1-alkenylglycerophosphoethanolamine O-acyltransferase (MNXR26371_i), EC 2.3.1.121
   CoA + 1-(alk-1-enyl)-2-acyl-sn-glycero-3-phosphoethanolamine <=> acyl-CoA + 1-(alk-1-enyl)-sn-glycero-3-phosphoethanolamine  (intracellular)
   Genes: LOC100889667 or LOC100889667 or LOC100892711 or pla2g6 or LOC105439400 or LOC590364 or LOC752200 or LOC752643 or LOC757138 or LOC762932 or 764528 or LOC764996
   KEGG R04413

Genes: agps, LOC576030, LOC582841, LOC763773, selenoi, LOC100892517, LOC580416, LOC582170, LOC763316, lpcat2, LOC100889667, LOC100892711, pla2g6, LOC105439400, LOC590364, LOC752200, LOC752643, LOC757138, LOC762932, 764528, LOC764996, LOC579234, pld3, LOC591829